Organism: Nocardia veterana. Proteins placed by automatic annotation (unreviewed entries).

Sub-pathway: D-glyceraldehyde 3-phosphate and beta-D-fructose 6-phosphate from D-ribose 5-phosphate and D-xylulose 5-phosphate (non-oxidative stage)
Step 2 of 3: transaldolase (EC 2.2.1.2). Genes: tal (HGA07_14690, A0A7X6M009)
  D-sedoheptulose 7-phosphate + D-glyceraldehyde 3-phosphate = D-erythrose 4-phosphate + beta-D-fructose 6-phosphate [RHEA:17053]

Sub-pathway: D-ribulose 5-phosphate from D-glucose 6-phosphate (oxidative stage)
Step 1 of 3: glucose-6-phosphate dehydrogenase (NADP(+)) (EC 1.1.1.49); glucose-6-phosphate dehydrogenase [NAD(P)(+)] (EC 1.1.1.363). Genes: zwf (HGA07_14695, A0A7X6LYG2)
  D-glucose 6-phosphate + NADP(+) = 6-phospho-D-glucono-1,5-lactone + NADPH + H(+) [RHEA:15841]
Step 2 of 3: 6-phosphogluconolactonase (EC 3.1.1.31). Genes: pgl (HGA07_14705, A0A7X6LYA3)
  6-phospho-D-glucono-1,5-lactone + H2O = 6-phospho-D-gluconate + H(+) [RHEA:12556]
Step 3 of 3: phosphogluconate dehydrogenase (NADP(+)-dependent, decarboxylating) (EC 1.1.1.44). Genes: gndA (HGA07_23635, A0A7X6M3M5)
  6-phospho-D-gluconate + NADP(+) = D-ribulose 5-phosphate + CO2 + NADPH [RHEA:10116]

Pathway: pentose phosphate pathway (carbohydrate degradation) in Nocardia veterana.
